Organism: Oryza nivara
Source: PlantRegMap (part 6 of 7)
Method: promoter scan with the factor's binding motif, no further support

Genes with the motif in their promoter, continued:
ONIVA08G09850, ONIVA08G09860, ONIVA08G09950, ONIVA08G09990, ONIVA08G10000, ONIVA08G10030, ONIVA08G10040, ONIVA08G10050, ONIVA08G10080, ONIVA08G10110, ONIVA08G10160, ONIVA08G10170, ONIVA08G10210, ONIVA08G10240, ONIVA08G10250, ONIVA08G10260, ONIVA08G10280, ONIVA08G10290, ONIVA08G10310, ONIVA08G10340, ONIVA08G10390, ONIVA08G10430, ONIVA08G10440, ONIVA08G10480, ONIVA08G10500,
ONIVA08G10540, ONIVA08G10580, ONIVA08G10590, ONIVA08G10600, ONIVA08G10660, ONIVA08G10690, ONIVA08G10720, ONIVA08G10740, ONIVA08G10770, ONIVA08G10800, ONIVA08G10810, ONIVA08G10820, ONIVA08G10890, ONIVA08G10900, ONIVA08G10930, ONIVA08G10940, ONIVA08G10950, ONIVA08G11000, ONIVA08G11010, ONIVA08G11020, ONIVA08G11030, ONIVA08G11040, ONIVA08G11060, ONIVA08G11080, ONIVA08G11090,
ONIVA08G11100, ONIVA08G11140, ONIVA08G11180, ONIVA08G11250, ONIVA08G11280, ONIVA08G11340, ONIVA08G11360, ONIVA08G11390, ONIVA08G11430, ONIVA08G11450, ONIVA08G11480, ONIVA08G11510, ONIVA08G11530, ONIVA08G11560, ONIVA08G11590, ONIVA08G11600, ONIVA08G11670, ONIVA08G11700, ONIVA08G11770, ONIVA08G11780, ONIVA08G11900, ONIVA08G11910, ONIVA08G11930, ONIVA08G11950, ONIVA08G11970,
ONIVA08G11980, ONIVA08G11990, ONIVA08G12010, ONIVA08G12110, ONIVA08G12130, ONIVA08G12150, ONIVA08G12180, ONIVA08G12190, ONIVA08G12200, ONIVA08G12330, ONIVA08G12490, ONIVA08G12500, ONIVA08G12510, ONIVA08G12570, ONIVA08G12590, ONIVA08G12600, ONIVA08G12660, ONIVA08G12670, ONIVA08G12730, ONIVA08G12790, ONIVA08G12800, ONIVA08G12840, ONIVA08G12870, ONIVA08G12890, ONIVA08G12900,
ONIVA08G12930, ONIVA08G12950, ONIVA08G12960, ONIVA08G12980, ONIVA08G13000, ONIVA08G13040, ONIVA08G13050, ONIVA08G13120, ONIVA08G13190, ONIVA08G13210, ONIVA08G13220, ONIVA08G13250, ONIVA08G13310, ONIVA08G13380, ONIVA08G13390, ONIVA08G13420, ONIVA08G13430, ONIVA08G13440, ONIVA08G13450, ONIVA08G13460, ONIVA08G13480, ONIVA08G13510, ONIVA08G13560, ONIVA08G13610, ONIVA08G13620,
ONIVA08G13630, ONIVA08G13700, ONIVA08G13730, ONIVA08G13740, ONIVA08G13820, ONIVA08G13840, ONIVA08G13890, ONIVA08G13910, ONIVA08G13940, ONIVA08G13950, ONIVA08G13980, ONIVA08G14000, ONIVA08G14030, ONIVA08G14110, ONIVA08G14170, ONIVA08G14250, ONIVA08G14300, ONIVA08G14360, ONIVA08G14380, ONIVA08G14400, ONIVA08G14500, ONIVA08G14530, ONIVA08G14540, ONIVA08G14550, ONIVA08G14650,
ONIVA08G14660, ONIVA08G14680, ONIVA08G14690, ONIVA08G14720, ONIVA08G14730, ONIVA08G14880, ONIVA08G14890, ONIVA08G14910, ONIVA08G14920, ONIVA08G14960, ONIVA08G14970, ONIVA08G15050, ONIVA08G15080, ONIVA08G15120, ONIVA08G15130, ONIVA08G15140, ONIVA08G15160, ONIVA08G15170, ONIVA08G15180, ONIVA08G15220, ONIVA08G15230, ONIVA08G15260, ONIVA08G15280, ONIVA08G15290, ONIVA08G15360,
ONIVA08G15380, ONIVA08G15410, ONIVA08G15420, ONIVA08G15470, ONIVA08G15500, ONIVA08G15510, ONIVA08G15530, ONIVA08G15540, ONIVA08G15550, ONIVA08G15570, ONIVA08G15610, ONIVA08G15640, ONIVA08G15650, ONIVA08G15700, ONIVA08G15850, ONIVA08G15860, ONIVA08G15880, ONIVA08G15890, ONIVA08G15900, ONIVA08G15920, ONIVA08G15930, ONIVA08G15940, ONIVA08G15950, ONIVA08G15970, ONIVA08G15980,
ONIVA08G15990, ONIVA08G16000, ONIVA08G16020, ONIVA08G16030, ONIVA08G16060, ONIVA08G16070, ONIVA08G16080, ONIVA08G16100, ONIVA08G16110, ONIVA08G16120, ONIVA08G16130, ONIVA08G16160, ONIVA08G16180, ONIVA08G16190, ONIVA08G16200, ONIVA08G16220, ONIVA08G16240, ONIVA08G16290, ONIVA08G16330, ONIVA08G16360, ONIVA08G16370, ONIVA08G16410, ONIVA08G16420, ONIVA08G16430, ONIVA08G16450,
ONIVA08G16470, ONIVA08G16490, ONIVA08G16510, ONIVA08G16520, ONIVA08G16540, ONIVA08G16550, ONIVA08G16630, ONIVA08G16660, ONIVA08G16670, ONIVA08G16680, ONIVA08G16730, ONIVA08G16750, ONIVA08G16770, ONIVA08G16800, ONIVA08G16840, ONIVA08G16860, ONIVA08G16880, ONIVA08G16890, ONIVA08G16900, ONIVA08G16910, ONIVA08G16950, ONIVA08G16980, ONIVA08G16990, ONIVA08G17000, ONIVA08G17040,
ONIVA08G17060, ONIVA08G17070, ONIVA08G17090, ONIVA08G17100, ONIVA08G17110, ONIVA08G17130, ONIVA08G17160, ONIVA08G17190, ONIVA08G17210, ONIVA08G17220, ONIVA08G17250, ONIVA08G17280, ONIVA08G17290, ONIVA08G17300, ONIVA08G17330, ONIVA08G17350, ONIVA08G17440, ONIVA08G17470, ONIVA08G17480, ONIVA08G17500, ONIVA08G17540, ONIVA08G17560, ONIVA08G17570, ONIVA08G17590, ONIVA08G17600,
ONIVA08G17620, ONIVA08G17670, ONIVA08G17700, ONIVA08G17710, ONIVA08G17720, ONIVA08G17740, ONIVA08G17750, ONIVA08G17760, ONIVA08G17770, ONIVA08G17800, ONIVA08G17830, ONIVA08G17920, ONIVA08G17930, ONIVA08G17950, ONIVA08G17980, ONIVA08G18030, ONIVA08G18040, ONIVA08G18060, ONIVA08G18080, ONIVA08G18090, ONIVA08G18110, ONIVA08G18140, ONIVA08G18150, ONIVA08G18160, ONIVA08G18190,
ONIVA08G18210, ONIVA08G18220, ONIVA08G18230, ONIVA08G18260, ONIVA08G18310, ONIVA08G18320, ONIVA08G18340, ONIVA08G18360, ONIVA08G18390, ONIVA08G18430, ONIVA08G18460, ONIVA08G18500, ONIVA08G18510, ONIVA08G18520, ONIVA08G18540, ONIVA08G18570, ONIVA08G18580, ONIVA08G18610, ONIVA08G18630, ONIVA08G18650, ONIVA08G18690, ONIVA08G18700, ONIVA08G18710, ONIVA08G18770, ONIVA08G18800,
ONIVA08G18850, ONIVA08G18920, ONIVA08G18930, ONIVA08G18950, ONIVA08G18960, ONIVA08G19010, ONIVA08G19020, ONIVA08G19030, ONIVA08G19040, ONIVA08G19050, ONIVA08G19070, ONIVA08G19080, ONIVA08G19100, ONIVA08G19210, ONIVA08G19240, ONIVA08G19260, ONIVA08G19270, ONIVA08G19300, ONIVA08G19360, ONIVA08G19380, ONIVA08G19390, ONIVA08G19420, ONIVA08G19460, ONIVA08G19480, ONIVA08G19550,
ONIVA08G19560, ONIVA08G19570, ONIVA08G19580, ONIVA08G19590, ONIVA08G19600, ONIVA08G19610, ONIVA08G19630, ONIVA08G19650, ONIVA08G19690, ONIVA08G19730, ONIVA08G19740, ONIVA08G19760, ONIVA08G19770, ONIVA08G19780, ONIVA08G19800, ONIVA08G19810, ONIVA08G19820, ONIVA08G19830, ONIVA08G19840, ONIVA08G19870, ONIVA08G19880, ONIVA08G19930, ONIVA08G19940, ONIVA08G19950, ONIVA08G19960,
ONIVA08G19980, ONIVA08G20000, ONIVA08G20010, ONIVA08G20030, ONIVA08G20040, ONIVA08G20050, ONIVA08G20060, ONIVA08G20080, ONIVA08G20090, ONIVA08G20100, ONIVA08G20140, ONIVA08G20150, ONIVA08G20170, ONIVA08G20180, ONIVA08G20200, ONIVA08G20210, ONIVA08G20220, ONIVA08G20230, ONIVA08G20240, ONIVA08G20270, ONIVA08G20410, ONIVA08G20430, ONIVA08G20440, ONIVA08G20450, ONIVA08G20460,
ONIVA08G20580, ONIVA08G20600, ONIVA08G20620, ONIVA08G20650, ONIVA08G20660, ONIVA08G20670, ONIVA08G20690, ONIVA08G20700, ONIVA08G20760, ONIVA08G20770, ONIVA08G20810, ONIVA08G20850, ONIVA08G20860, ONIVA08G20880, ONIVA08G20920, ONIVA08G20980, ONIVA08G21000, ONIVA08G21020, ONIVA08G21030, ONIVA08G21040, ONIVA08G21120, ONIVA08G21130, ONIVA08G21160, ONIVA08G21170, ONIVA08G21200,
ONIVA08G21220, ONIVA08G21260, ONIVA08G21280, ONIVA08G21290, ONIVA08G21330, ONIVA08G21470, ONIVA08G21480, ONIVA08G21500, ONIVA08G21520, ONIVA08G21530, ONIVA08G21560, ONIVA08G21580, ONIVA08G21600, ONIVA08G21610, ONIVA08G21630, ONIVA08G21650, ONIVA08G21680, ONIVA08G21690, ONIVA08G21700, ONIVA08G21710, ONIVA08G21770, ONIVA08G21860, ONIVA08G21950, ONIVA08G22030, ONIVA08G22040,
ONIVA08G22140, ONIVA08G22160, ONIVA08G22210, ONIVA08G22230, ONIVA08G22240, ONIVA08G22260, ONIVA08G22290, ONIVA08G22340, ONIVA08G22370, ONIVA08G22380, ONIVA08G22390, ONIVA08G22500, ONIVA08G22510, ONIVA08G22610, ONIVA08G22640, ONIVA08G22660, ONIVA08G22670, ONIVA08G22690, ONIVA08G22700, ONIVA08G22710, ONIVA08G22750, ONIVA08G22760, ONIVA08G22780, ONIVA08G22790, ONIVA08G22800,
ONIVA08G22820, ONIVA08G22870, ONIVA08G22880, ONIVA08G22910, ONIVA08G22920, ONIVA08G22970, ONIVA08G22990, ONIVA08G23000, ONIVA08G23010, ONIVA08G23030, ONIVA08G23050, ONIVA08G23060, ONIVA08G23070, ONIVA08G23080, ONIVA08G23100, ONIVA08G23120, ONIVA08G23150, ONIVA08G23160, ONIVA08G23200, ONIVA08G23250, ONIVA08G23260, ONIVA08G23320, ONIVA08G23360, ONIVA08G23390, ONIVA08G23400,
ONIVA08G23420, ONIVA08G23430, ONIVA08G23450, ONIVA08G23490, ONIVA08G23510, ONIVA08G23520, ONIVA08G23550, ONIVA08G23620, ONIVA08G23640, ONIVA08G23650, ONIVA08G23690, ONIVA08G23700, ONIVA08G23730, ONIVA08G23740, ONIVA08G23750, ONIVA08G23760, ONIVA08G23800, ONIVA08G23810, ONIVA08G23840, ONIVA08G23860, ONIVA08G23920, ONIVA08G23940, ONIVA08G23960, ONIVA08G24040, ONIVA08G24060,
ONIVA08G24070, ONIVA08G24120, ONIVA08G24150, ONIVA08G24160, ONIVA08G24170, ONIVA08G24180, ONIVA08G24230, ONIVA08G24250, ONIVA08G24280, ONIVA08G24320, ONIVA08G24340, ONIVA08G24370, ONIVA08G24390, ONIVA08G24420, ONIVA08G24430, ONIVA08G24450, ONIVA08G24460, ONIVA08G24490, ONIVA08G24530, ONIVA08G24540, ONIVA08G24550, ONIVA08G24580, ONIVA08G24600, ONIVA08G24610, ONIVA08G24630,
ONIVA08G24650, ONIVA08G24680, ONIVA08G24720, ONIVA08G24730, ONIVA08G24740, ONIVA08G24770, ONIVA08G24810, ONIVA08G24820, ONIVA08G24830, ONIVA08G24870, ONIVA08G24880, ONIVA08G24920, ONIVA08G24930, ONIVA08G24960, ONIVA08G24970, ONIVA08G24980, ONIVA08G25030, ONIVA08G25060, ONIVA08G25090, ONIVA08G25150, ONIVA08G25180, ONIVA08G25190, ONIVA08G25210, ONIVA08G25230, ONIVA08G25280,
ONIVA08G25290, ONIVA08G25310, ONIVA08G25360, ONIVA08G25380, ONIVA08G25410, ONIVA08G25440, ONIVA08G25480, ONIVA08G25490, ONIVA08G25510, ONIVA08G25520, ONIVA08G25560, ONIVA08G25580, ONIVA08G25620, ONIVA08G25660, ONIVA08G25710, ONIVA08G25720, ONIVA08G25730, ONIVA08G25740, ONIVA08G25790, ONIVA08G25810, ONIVA08G25870, ONIVA08G25880, ONIVA08G25910, ONIVA08G25920, ONIVA08G25930,
ONIVA08G25940, ONIVA08G25950, ONIVA08G25980, ONIVA08G26000, ONIVA08G26020, ONIVA08G26030, ONIVA08G26160, ONIVA08G26170, ONIVA08G26180, ONIVA08G26210, ONIVA08G26230, ONIVA08G26240, ONIVA08G26250, ONIVA08G26310, ONIVA08G26340, ONIVA08G26360, ONIVA08G26380, ONIVA08G26390, ONIVA08G26400, ONIVA08G26430, ONIVA08G26440, ONIVA08G26450, ONIVA08G26540, ONIVA08G26550, ONIVA08G26560,
ONIVA08G26580, ONIVA08G26590, ONIVA08G26630, ONIVA08G26650, ONIVA08G26690, ONIVA08G26700, ONIVA08G26720, ONIVA08G26740, ONIVA08G26780, ONIVA08G26820, ONIVA08G26830, ONIVA08G26860, ONIVA08G26870, ONIVA08G26880, ONIVA08G26890, ONIVA08G26910, ONIVA08G26960, ONIVA09G00050, ONIVA09G00070, ONIVA09G00080, ONIVA09G00110, ONIVA09G00120, ONIVA09G00160, ONIVA09G00280, ONIVA09G00290,
ONIVA09G00300, ONIVA09G00310, ONIVA09G00340, ONIVA09G00360, ONIVA09G00370, ONIVA09G00500, ONIVA09G00510, ONIVA09G00540, ONIVA09G00550, ONIVA09G00570, ONIVA09G00600, ONIVA09G00620, ONIVA09G00630, ONIVA09G00640, ONIVA09G00650, ONIVA09G00720, ONIVA09G00760, ONIVA09G00770, ONIVA09G00790, ONIVA09G00800, ONIVA09G00850, ONIVA09G00870, ONIVA09G00970, ONIVA09G00980, ONIVA09G01020,
ONIVA09G01060, ONIVA09G01070, ONIVA09G01080, ONIVA09G01120, ONIVA09G01170, ONIVA09G01180, ONIVA09G01220, ONIVA09G01250, ONIVA09G01260, ONIVA09G01280, ONIVA09G01290, ONIVA09G01300, ONIVA09G01310, ONIVA09G01350, ONIVA09G01440, ONIVA09G01490, ONIVA09G01510, ONIVA09G01520, ONIVA09G01530, ONIVA09G01610, ONIVA09G01650, ONIVA09G01670, ONIVA09G01750, ONIVA09G01760, ONIVA09G01780,
ONIVA09G01840, ONIVA09G01880, ONIVA09G01900, ONIVA09G01980, ONIVA09G02030, ONIVA09G02050, ONIVA09G02120, ONIVA09G02130, ONIVA09G02170, ONIVA09G02210, ONIVA09G02220, ONIVA09G02250, ONIVA09G02280, ONIVA09G02290, ONIVA09G02300, ONIVA09G02360, ONIVA09G02370, ONIVA09G02450, ONIVA09G02580, ONIVA09G02600, ONIVA09G02620, ONIVA09G02710, ONIVA09G02790, ONIVA09G02880, ONIVA09G02900,
ONIVA09G02910, ONIVA09G02950, ONIVA09G02960, ONIVA09G02970, ONIVA09G03080, ONIVA09G03110, ONIVA09G03130, ONIVA09G03140, ONIVA09G03150, ONIVA09G03160, ONIVA09G03240, ONIVA09G03310, ONIVA09G03330, ONIVA09G03370, ONIVA09G03410, ONIVA09G03440, ONIVA09G03450, ONIVA09G03490, ONIVA09G03500, ONIVA09G03510, ONIVA09G03530, ONIVA09G03560, ONIVA09G03570, ONIVA09G03590, ONIVA09G03620,
ONIVA09G03630, ONIVA09G03650, ONIVA09G03670, ONIVA09G03710, ONIVA09G03720, ONIVA09G03800, ONIVA09G03820, ONIVA09G03860, ONIVA09G03900, ONIVA09G03930, ONIVA09G03940, ONIVA09G03990, ONIVA09G04040, ONIVA09G04070, ONIVA09G04090, ONIVA09G04130, ONIVA09G04140, ONIVA09G04170, ONIVA09G04200, ONIVA09G04210, ONIVA09G04240, ONIVA09G04250, ONIVA09G04280, ONIVA09G04310, ONIVA09G04350,
ONIVA09G04370, ONIVA09G04430, ONIVA09G04500, ONIVA09G04520, ONIVA09G04530, ONIVA09G04540, ONIVA09G04550, ONIVA09G04560, ONIVA09G04580, ONIVA09G04600, ONIVA09G04610, ONIVA09G04630, ONIVA09G04640, ONIVA09G04650, ONIVA09G04690, ONIVA09G04700, ONIVA09G04710, ONIVA09G04780, ONIVA09G04790, ONIVA09G04830, ONIVA09G04930, ONIVA09G04940, ONIVA09G04970, ONIVA09G04980, ONIVA09G05010,
ONIVA09G05070, ONIVA09G05080, ONIVA09G05130, ONIVA09G05170, ONIVA09G05190, ONIVA09G05280, ONIVA09G05290, ONIVA09G05360, ONIVA09G05370, ONIVA09G05380, ONIVA09G05390, ONIVA09G05400, ONIVA09G05450, ONIVA09G05560, ONIVA09G05570, ONIVA09G05580, ONIVA09G05600, ONIVA09G05620, ONIVA09G05630, ONIVA09G05670, ONIVA09G05770, ONIVA09G05780, ONIVA09G05810, ONIVA09G05820, ONIVA09G05830,
ONIVA09G05850, ONIVA09G05860, ONIVA09G05880, ONIVA09G05890, ONIVA09G05930, ONIVA09G05950, ONIVA09G06070, ONIVA09G06210, ONIVA09G06250, ONIVA09G06260, ONIVA09G06270, ONIVA09G06330, ONIVA09G06360, ONIVA09G06380, ONIVA09G06390, ONIVA09G06430, ONIVA09G06460, ONIVA09G06470, ONIVA09G06480, ONIVA09G06500, ONIVA09G06520, ONIVA09G06600, ONIVA09G06700, ONIVA09G06750, ONIVA09G06780,
ONIVA09G06950, ONIVA09G06980, ONIVA09G07000, ONIVA09G07010, ONIVA09G07030, ONIVA09G07040, ONIVA09G07050, ONIVA09G07070, ONIVA09G07080, ONIVA09G07100, ONIVA09G07110, ONIVA09G07130, ONIVA09G07140, ONIVA09G07150, ONIVA09G07160, ONIVA09G07170, ONIVA09G07180, ONIVA09G07190, ONIVA09G07210, ONIVA09G07220, ONIVA09G07240, ONIVA09G07250, ONIVA09G07270, ONIVA09G07290, ONIVA09G07340,
ONIVA09G07370, ONIVA09G07380, ONIVA09G07390, ONIVA09G07420, ONIVA09G07430, ONIVA09G07440, ONIVA09G07480, ONIVA09G07500, ONIVA09G07530, ONIVA09G07540, ONIVA09G07550, ONIVA09G07640, ONIVA09G07670, ONIVA09G07780, ONIVA09G07800, ONIVA09G07820, ONIVA09G07870, ONIVA09G07890, ONIVA09G07900, ONIVA09G07910, ONIVA09G07950, ONIVA09G07970, ONIVA09G07980, ONIVA09G08030, ONIVA09G08060,
ONIVA09G08080, ONIVA09G08110, ONIVA09G08130, ONIVA09G08180, ONIVA09G08200, ONIVA09G08220, ONIVA09G08230, ONIVA09G08280, ONIVA09G08330, ONIVA09G08340, ONIVA09G08350, ONIVA09G08360, ONIVA09G08370, ONIVA09G08430, ONIVA09G08450, ONIVA09G08460, ONIVA09G08490, ONIVA09G08520, ONIVA09G08540, ONIVA09G08630, ONIVA09G08640, ONIVA09G08650, ONIVA09G08710, ONIVA09G08720, ONIVA09G08840,
ONIVA09G08860, ONIVA09G08920, ONIVA09G08930, ONIVA09G08970, ONIVA09G08990, ONIVA09G09010, ONIVA09G09020, ONIVA09G09050, ONIVA09G09060, ONIVA09G09120, ONIVA09G09160, ONIVA09G09170, ONIVA09G09220, ONIVA09G09270, ONIVA09G09280, ONIVA09G09330, ONIVA09G09340, ONIVA09G09380, ONIVA09G09450, ONIVA09G09470, ONIVA09G09480, ONIVA09G09490, ONIVA09G09510, ONIVA09G09540, ONIVA09G09550,
ONIVA09G09560, ONIVA09G09570, ONIVA09G09600, ONIVA09G09610, ONIVA09G09620, ONIVA09G09640, ONIVA09G09690, ONIVA09G09710, ONIVA09G09720, ONIVA09G09730, ONIVA09G09750, ONIVA09G09760, ONIVA09G09830, ONIVA09G09840, ONIVA09G09850, ONIVA09G09870, ONIVA09G09920, ONIVA09G09930, ONIVA09G09940, ONIVA09G09960, ONIVA09G10010, ONIVA09G10020, ONIVA09G10040, ONIVA09G10080, ONIVA09G10090,
ONIVA09G10110, ONIVA09G10120, ONIVA09G10130, ONIVA09G10140, ONIVA09G10180, ONIVA09G10190, ONIVA09G10230, ONIVA09G10240, ONIVA09G10290, ONIVA09G10300, ONIVA09G10340, ONIVA09G10410, ONIVA09G10420, ONIVA09G10450, ONIVA09G10470, ONIVA09G10520, ONIVA09G10580, ONIVA09G10640, ONIVA09G10680, ONIVA09G10690, ONIVA09G10720, ONIVA09G10740, ONIVA09G10780, ONIVA09G10820, ONIVA09G10890,
ONIVA09G10930, ONIVA09G10950, ONIVA09G10960, ONIVA09G10970, ONIVA09G10990, ONIVA09G11030, ONIVA09G11060, ONIVA09G11110, ONIVA09G11150, ONIVA09G11160, ONIVA09G11200, ONIVA09G11210, ONIVA09G11220, ONIVA09G11240, ONIVA09G11270, ONIVA09G11290, ONIVA09G11300, ONIVA09G11370, ONIVA09G11400, ONIVA09G11410, ONIVA09G11520, ONIVA09G11560, ONIVA09G11580, ONIVA09G11590, ONIVA09G11630,
ONIVA09G11640, ONIVA09G11650, ONIVA09G11670, ONIVA09G11680, ONIVA09G11700, ONIVA09G11730, ONIVA09G11800, ONIVA09G11810, ONIVA09G11830, ONIVA09G11840, ONIVA09G11870, ONIVA09G11890, ONIVA09G11910, ONIVA09G11920, ONIVA09G11930, ONIVA09G11950, ONIVA09G11990, ONIVA09G12010, ONIVA09G12040, ONIVA09G12050, ONIVA09G12060, ONIVA09G12080, ONIVA09G12100, ONIVA09G12180, ONIVA09G12190,
ONIVA09G12210, ONIVA09G12270, ONIVA09G12300, ONIVA09G12320, ONIVA09G12330, ONIVA09G12340, ONIVA09G12360, ONIVA09G12370, ONIVA09G12380, ONIVA09G12390, ONIVA09G12500, ONIVA09G12520, ONIVA09G12560, ONIVA09G12570, ONIVA09G12610, ONIVA09G12630, ONIVA09G12640, ONIVA09G12660, ONIVA09G12680, ONIVA09G12690, ONIVA09G12700, ONIVA09G12710, ONIVA09G12770, ONIVA09G12790, ONIVA09G12820,
ONIVA09G12830, ONIVA09G12890, ONIVA09G12990, ONIVA09G13020, ONIVA09G13040, ONIVA09G13060, ONIVA09G13110, ONIVA09G13120, ONIVA09G13180, ONIVA09G13240, ONIVA09G13260, ONIVA09G13280, ONIVA09G13300, ONIVA09G13320, ONIVA09G13330, ONIVA09G13360, ONIVA09G13370, ONIVA09G13450, ONIVA09G13480, ONIVA09G13520, ONIVA09G13570, ONIVA09G13580, ONIVA09G13590, ONIVA09G13660, ONIVA09G13670,
ONIVA09G13680, ONIVA09G13710, ONIVA09G13730, ONIVA09G13740, ONIVA09G13800, ONIVA09G13810, ONIVA09G13850, ONIVA09G13880, ONIVA09G13900, ONIVA09G13950, ONIVA09G14040, ONIVA09G14070, ONIVA09G14080, ONIVA09G14120, ONIVA09G14210, ONIVA09G14220, ONIVA09G14240, ONIVA09G14250, ONIVA09G14260, ONIVA09G14310, ONIVA09G14320, ONIVA09G14380, ONIVA09G14400, ONIVA09G14420, ONIVA09G14430,
ONIVA09G14440, ONIVA09G14460, ONIVA09G14480, ONIVA09G14520, ONIVA09G14550, ONIVA09G14570, ONIVA09G14580, ONIVA09G14590, ONIVA09G14630, ONIVA09G14640, ONIVA09G14670, ONIVA09G14680, ONIVA09G14690, ONIVA09G14710, ONIVA09G14740, ONIVA09G14750, ONIVA09G14790, ONIVA09G14820, ONIVA09G14850, ONIVA09G14870, ONIVA09G14880, ONIVA09G14920, ONIVA09G15010, ONIVA09G15020, ONIVA09G15030,
ONIVA09G15040, ONIVA09G15100, ONIVA09G15130, ONIVA09G15140, ONIVA09G15150, ONIVA09G15180, ONIVA09G15230, ONIVA09G15240, ONIVA09G15260, ONIVA09G15280, ONIVA09G15350, ONIVA09G15390, ONIVA09G15400, ONIVA09G15410, ONIVA09G15420, ONIVA09G15440, ONIVA09G15450, ONIVA09G15460, ONIVA09G15470, ONIVA09G15480, ONIVA09G15500, ONIVA09G15520, ONIVA09G15530, ONIVA09G15560, ONIVA09G15580,
ONIVA09G15600, ONIVA09G15610, ONIVA09G15620, ONIVA09G15630, ONIVA09G15660, ONIVA09G15680, ONIVA09G15690, ONIVA09G15700, ONIVA09G15710, ONIVA09G15730, ONIVA09G15760, ONIVA09G15790, ONIVA09G15830, ONIVA09G15840, ONIVA09G15870, ONIVA09G15880, ONIVA09G15900, ONIVA09G15910, ONIVA09G15950, ONIVA09G15970, ONIVA09G16020, ONIVA09G16050, ONIVA09G16110, ONIVA09G16200, ONIVA09G16210,
ONIVA09G16250, ONIVA09G16260, ONIVA09G16270, ONIVA09G16320, ONIVA09G16330, ONIVA09G16390, ONIVA09G16420, ONIVA09G16430, ONIVA09G16440, ONIVA09G16450, ONIVA09G16470, ONIVA09G16480, ONIVA09G16490, ONIVA09G16510, ONIVA09G16520, ONIVA09G16530, ONIVA09G16540, ONIVA09G16550, ONIVA09G16560, ONIVA09G16570, ONIVA09G16580, ONIVA09G16590, ONIVA09G16600, ONIVA09G16620, ONIVA09G16630,
ONIVA09G16660, ONIVA09G16680, ONIVA09G16700, ONIVA09G16710, ONIVA09G16720, ONIVA09G16750, ONIVA09G16760, ONIVA09G16770, ONIVA09G16780, ONIVA09G16790, ONIVA09G16800, ONIVA09G16810, ONIVA09G16830, ONIVA09G16840, ONIVA09G16850, ONIVA09G16870, ONIVA09G16930, ONIVA09G17000, ONIVA09G17050, ONIVA09G17060, ONIVA09G17070, ONIVA09G17090, ONIVA09G17120, ONIVA09G17200, ONIVA09G17210,
ONIVA09G17220, ONIVA09G17270, ONIVA09G17280, ONIVA09G17300, ONIVA09G17310, ONIVA09G17370, ONIVA09G17380, ONIVA09G17400, ONIVA09G17410, ONIVA09G17460, ONIVA09G17500, ONIVA09G17530, ONIVA09G17540, ONIVA09G17550, ONIVA09G17610, ONIVA09G17620, ONIVA09G17710, ONIVA09G17720, ONIVA09G17800, ONIVA09G17820, ONIVA09G17830, ONIVA09G17850, ONIVA09G17870, ONIVA09G17910, ONIVA09G17940,
ONIVA09G18000, ONIVA09G18010, ONIVA09G18020, ONIVA09G18030, ONIVA09G18080, ONIVA09G18100, ONIVA09G18120, ONIVA09G18130, ONIVA09G18150, ONIVA09G18160, ONIVA09G18170, ONIVA09G18180, ONIVA09G18190, ONIVA09G18220, ONIVA09G18230, ONIVA09G18240, ONIVA09G18250, ONIVA09G18260, ONIVA09G18270, ONIVA09G18290, ONIVA09G18300, ONIVA09G18330, ONIVA09G18340, ONIVA09G18350, ONIVA09G18390,
ONIVA09G18400, ONIVA09G18430, ONIVA09G18440, ONIVA09G18470, ONIVA09G18480, ONIVA09G18500, ONIVA09G18510, ONIVA09G18550, ONIVA09G18600, ONIVA09G18610, ONIVA09G18630, ONIVA09G18670, ONIVA09G18690, ONIVA09G18710, ONIVA09G18720, ONIVA09G18750, ONIVA09G18760, ONIVA09G18770, ONIVA09G18780, ONIVA09G18810, ONIVA09G18840, ONIVA09G18880, ONIVA09G18900, ONIVA09G18910, ONIVA09G18920,
ONIVA09G18940, ONIVA09G18950, ONIVA09G18960, ONIVA09G18970, ONIVA09G19010, ONIVA09G19030, ONIVA09G19040, ONIVA09G19050, ONIVA09G19080, ONIVA09G19100, ONIVA09G19110, ONIVA09G19120, ONIVA09G19140, ONIVA09G19150, ONIVA09G19170, ONIVA09G19180, ONIVA09G19190, ONIVA09G19200, ONIVA09G19220, ONIVA09G19240, ONIVA09G19250, ONIVA09G19280, ONIVA09G19300, ONIVA09G19310, ONIVA09G19340,
ONIVA09G19350, ONIVA09G19360, ONIVA09G19440, ONIVA09G19470, ONIVA09G19480, ONIVA09G19490, ONIVA09G19510, ONIVA09G19530, ONIVA09G19540, ONIVA09G19560, ONIVA09G19580, ONIVA09G19600, ONIVA09G19630, ONIVA09G19650, ONIVA09G19690, ONIVA09G19710, ONIVA09G19820, ONIVA09G19870, ONIVA09G19880, ONIVA09G19900, ONIVA09G19910, ONIVA09G19930, ONIVA09G19970, ONIVA09G20070, ONIVA09G20140,
ONIVA09G20160, ONIVA09G20190, ONIVA09G20220, ONIVA09G20240, ONIVA09G20260, ONIVA09G20280, ONIVA09G20290, ONIVA09G20310, ONIVA09G20330, ONIVA09G20340, ONIVA09G20380, ONIVA09G20420, ONIVA09G20470, ONIVA09G20490, ONIVA09G20500, ONIVA09G20510, ONIVA09G20560, ONIVA09G20570, ONIVA09G20580, ONIVA09G20630, ONIVA09G20680, ONIVA09G20690, ONIVA09G20700, ONIVA09G20790, ONIVA09G20880,
ONIVA09G20940, ONIVA10G00010, ONIVA10G00020, ONIVA10G00040, ONIVA10G00060, ONIVA10G00070, ONIVA10G00090, ONIVA10G00120, ONIVA10G00130, ONIVA10G00140, ONIVA10G00170, ONIVA10G00180, ONIVA10G00260, ONIVA10G00270, ONIVA10G00280, ONIVA10G00290, ONIVA10G00300, ONIVA10G00310, ONIVA10G00350, ONIVA10G00360, ONIVA10G00390, ONIVA10G00420, ONIVA10G00440, ONIVA10G00450, ONIVA10G00470,
ONIVA10G00530, ONIVA10G00580, ONIVA10G00600, ONIVA10G00610, ONIVA10G00620, ONIVA10G00640, ONIVA10G00710, ONIVA10G00720, ONIVA10G00820, ONIVA10G00850, ONIVA10G00900, ONIVA10G00940, ONIVA10G00960, ONIVA10G00980, ONIVA10G01070, ONIVA10G01090, ONIVA10G01120, ONIVA10G01150, ONIVA10G01160, ONIVA10G01170, ONIVA10G01180, ONIVA10G01210, ONIVA10G01230, ONIVA10G01250, ONIVA10G01260,
ONIVA10G01270, ONIVA10G01280, ONIVA10G01290, ONIVA10G01300, ONIVA10G01310, ONIVA10G01340, ONIVA10G01380, ONIVA10G01440, ONIVA10G01480, ONIVA10G01500, ONIVA10G01520, ONIVA10G01540, ONIVA10G01600, ONIVA10G01620, ONIVA10G01630, ONIVA10G01650, ONIVA10G01850, ONIVA10G01870, ONIVA10G01880, ONIVA10G01910, ONIVA10G01920, ONIVA10G01950, ONIVA10G01990, ONIVA10G02180, ONIVA10G02200,
ONIVA10G02210, ONIVA10G02230, ONIVA10G02240, ONIVA10G02250, ONIVA10G02260, ONIVA10G02280, ONIVA10G02330, ONIVA10G02350, ONIVA10G02370, ONIVA10G02380, ONIVA10G02390, ONIVA10G02420, ONIVA10G02470, ONIVA10G02510, ONIVA10G02550, ONIVA10G02560, ONIVA10G02570, ONIVA10G02600, ONIVA10G02610, ONIVA10G02630, ONIVA10G02640, ONIVA10G02650, ONIVA10G02670, ONIVA10G02680, ONIVA10G02710,
ONIVA10G02750, ONIVA10G02770, ONIVA10G02780, ONIVA10G02820, ONIVA10G02830, ONIVA10G02840, ONIVA10G02850, ONIVA10G02860, ONIVA10G02870, ONIVA10G02880, ONIVA10G02900, ONIVA10G02910, ONIVA10G02930, ONIVA10G02960, ONIVA10G02970, ONIVA10G02980, ONIVA10G03030, ONIVA10G03040, ONIVA10G03070, ONIVA10G03100, ONIVA10G03120, ONIVA10G03130, ONIVA10G03140, ONIVA10G03150, ONIVA10G03190,
ONIVA10G03200, ONIVA10G03210, ONIVA10G03220, ONIVA10G03250, ONIVA10G03260, ONIVA10G03300, ONIVA10G03320, ONIVA10G03510, ONIVA10G03570, ONIVA10G03590, ONIVA10G03600, ONIVA10G03610, ONIVA10G03680, ONIVA10G03730, ONIVA10G03750, ONIVA10G03760, ONIVA10G03770, ONIVA10G03790, ONIVA10G03830, ONIVA10G03850, ONIVA10G03900, ONIVA10G03930, ONIVA10G03940, ONIVA10G03950, ONIVA10G03980,
ONIVA10G03990, ONIVA10G04010, ONIVA10G04070, ONIVA10G04080, ONIVA10G04190, ONIVA10G04200, ONIVA10G04220, ONIVA10G04240, ONIVA10G04260, ONIVA10G04290, ONIVA10G04320, ONIVA10G04340, ONIVA10G04370, ONIVA10G04380, ONIVA10G04420, ONIVA10G04460, ONIVA10G04480, ONIVA10G04530, ONIVA10G04560, ONIVA10G04610, ONIVA10G04700, ONIVA10G04750, ONIVA10G04760, ONIVA10G04780, ONIVA10G04800,
ONIVA10G04820, ONIVA10G04850, ONIVA10G04860, ONIVA10G04900, ONIVA10G04910, ONIVA10G05000, ONIVA10G05030, ONIVA10G05060, ONIVA10G05080, ONIVA10G05100, ONIVA10G05120, ONIVA10G05180, ONIVA10G05230, ONIVA10G05260, ONIVA10G05280, ONIVA10G05300, ONIVA10G05330, ONIVA10G05400, ONIVA10G05410, ONIVA10G05420, ONIVA10G05430, ONIVA10G05490, ONIVA10G05570, ONIVA10G05580, ONIVA10G05610,
ONIVA10G05710, ONIVA10G05800, ONIVA10G05830, ONIVA10G05860, ONIVA10G05980, ONIVA10G06010, ONIVA10G06040, ONIVA10G06060, ONIVA10G06070, ONIVA10G06090, ONIVA10G06110, ONIVA10G06130, ONIVA10G06140, ONIVA10G06150, ONIVA10G06220, ONIVA10G06240, ONIVA10G06270, ONIVA10G06290, ONIVA10G06320, ONIVA10G06370, ONIVA10G06390, ONIVA10G06410, ONIVA10G06440, ONIVA10G06510, ONIVA10G06530,
ONIVA10G06540, ONIVA10G06560, ONIVA10G06570, ONIVA10G06580, ONIVA10G06590, ONIVA10G06690, ONIVA10G06700, ONIVA10G06730, ONIVA10G06740, ONIVA10G06780, ONIVA10G06790, ONIVA10G06800, ONIVA10G06810, ONIVA10G06840, ONIVA10G06960, ONIVA10G07010, ONIVA10G07020, ONIVA10G07040, ONIVA10G07060, ONIVA10G07090, ONIVA10G07100, ONIVA10G07120, ONIVA10G07140, ONIVA10G07170, ONIVA10G07240,
ONIVA10G07250, ONIVA10G07270, ONIVA10G07310, ONIVA10G07340, ONIVA10G07350, ONIVA10G07360, ONIVA10G07430, ONIVA10G07460, ONIVA10G07480, ONIVA10G07490, ONIVA10G07500, ONIVA10G07510, ONIVA10G07520, ONIVA10G07530, ONIVA10G07610, ONIVA10G07620, ONIVA10G07670, ONIVA10G07700, ONIVA10G07760, ONIVA10G07770, ONIVA10G07850, ONIVA10G07930, ONIVA10G07990, ONIVA10G08010, ONIVA10G08070,
ONIVA10G08080, ONIVA10G08090, ONIVA10G08100, ONIVA10G08110, ONIVA10G08150, ONIVA10G08160, ONIVA10G08170, ONIVA10G08210, ONIVA10G08240, ONIVA10G08270, ONIVA10G08280, ONIVA10G08300, ONIVA10G08310, ONIVA10G08320, ONIVA10G08340, ONIVA10G08360, ONIVA10G08400, ONIVA10G08420, ONIVA10G08430, ONIVA10G08480, ONIVA10G08500, ONIVA10G08510, ONIVA10G08520, ONIVA10G08530, ONIVA10G08550,
ONIVA10G08560, ONIVA10G08570, ONIVA10G08590, ONIVA10G08630, ONIVA10G08710, ONIVA10G08720, ONIVA10G08730, ONIVA10G08750, ONIVA10G08760, ONIVA10G08780, ONIVA10G08790, ONIVA10G08800, ONIVA10G08820, ONIVA10G08860, ONIVA10G08870, ONIVA10G08880, ONIVA10G08890, ONIVA10G08920, ONIVA10G08930, ONIVA10G08940, ONIVA10G08950, ONIVA10G09000, ONIVA10G09020, ONIVA10G09030, ONIVA10G09050,
ONIVA10G09100, ONIVA10G09110, ONIVA10G09130, ONIVA10G09140, ONIVA10G09180, ONIVA10G09190, ONIVA10G09200, ONIVA10G09260, ONIVA10G09280, ONIVA10G09290, ONIVA10G09310, ONIVA10G09370, ONIVA10G09420, ONIVA10G09460, ONIVA10G09470, ONIVA10G09500, ONIVA10G09530, ONIVA10G09550, ONIVA10G09590, ONIVA10G09620, ONIVA10G09630, ONIVA10G09650, ONIVA10G09660, ONIVA10G09670, ONIVA10G09680,
ONIVA10G09690, ONIVA10G09740, ONIVA10G09750, ONIVA10G09860, ONIVA10G09900, ONIVA10G09930, ONIVA10G09970, ONIVA10G10000, ONIVA10G10070, ONIVA10G10100, ONIVA10G10130, ONIVA10G10140, ONIVA10G10220, ONIVA10G10240, ONIVA10G10270, ONIVA10G10330, ONIVA10G10350, ONIVA10G10360, ONIVA10G10370, ONIVA10G10400, ONIVA10G10420, ONIVA10G10430, ONIVA10G10440, ONIVA10G10460, ONIVA10G10470,
ONIVA10G10490, ONIVA10G10530, ONIVA10G10570, ONIVA10G10590, ONIVA10G10630, ONIVA10G10640, ONIVA10G10660, ONIVA10G10670, ONIVA10G10680, ONIVA10G10690, ONIVA10G10740, ONIVA10G10750, ONIVA10G10760, ONIVA10G10820, ONIVA10G10830, ONIVA10G10840, ONIVA10G10850, ONIVA10G10860, ONIVA10G10920, ONIVA10G11000, ONIVA10G11010, ONIVA10G11040, ONIVA10G11080, ONIVA10G11150, ONIVA10G11210,
ONIVA10G11380, ONIVA10G11410, ONIVA10G11420, ONIVA10G11460, ONIVA10G11470, ONIVA10G11480, ONIVA10G11490, ONIVA10G11500, ONIVA10G11510, ONIVA10G11520, ONIVA10G11550, ONIVA10G11560, ONIVA10G11590, ONIVA10G11610, ONIVA10G11620, ONIVA10G11630, ONIVA10G11640, ONIVA10G11660, ONIVA10G11670, ONIVA10G11680, ONIVA10G11690, ONIVA10G11730, ONIVA10G11760, ONIVA10G11770, ONIVA10G11790,
ONIVA10G11830, ONIVA10G11900, ONIVA10G11970, ONIVA10G11980, ONIVA10G12000, ONIVA10G12010, ONIVA10G12030, ONIVA10G12040, ONIVA10G12080, ONIVA10G12090, ONIVA10G12100, ONIVA10G12110, ONIVA10G12120, ONIVA10G12180, ONIVA10G12200, ONIVA10G12210, ONIVA10G12250, ONIVA10G12260, ONIVA10G12290, ONIVA10G12320, ONIVA10G12350, ONIVA10G12370, ONIVA10G12410, ONIVA10G12420, ONIVA10G12440,
ONIVA10G12450, ONIVA10G12480, ONIVA10G12500, ONIVA10G12520, ONIVA10G12530, ONIVA10G12540, ONIVA10G12550, ONIVA10G12560, ONIVA10G12580, ONIVA10G12600, ONIVA10G12610, ONIVA10G12620, ONIVA10G12630, ONIVA10G12680, ONIVA10G12710, ONIVA10G12730, ONIVA10G12830, ONIVA10G12840, ONIVA10G12850, ONIVA10G12860, ONIVA10G12900, ONIVA10G12910, ONIVA10G12950, ONIVA10G12980, ONIVA10G12990

Regulon: ONIVA03G05350 targets
